Pathway: Biofilm formation - Vibrio cholerae - Vibrio navarrensis
KEGG pathway vnv05111
Organism: Vibrio navarrensis (Prokaryotes > Bacteria > other Gammaproteobacteria > Vibrio)
The steps and any description are KEGG's general ones. This genome's genes are matched to them by orthology.
Only part of this genome's gene assignments is listed here.
Class: Cellular Processes > Cellular community - prokaryotes

Interactions and regulation (reference wiring, genes placed by orthology):
- Key: -> activation, -| inhibition, => induced expression, =| repressed expression, --- binding, -+- dissociation, ..> indirect effect, -/- lost interaction, ... state change.
- IF132_19555 [flrA] => IF132_19560 [flrB]; IF132_19565 [flrC]; IF132_19660 [fliA]
- IF132_19560 [flrB] -> IF132_19565 [flrC] (phosphorylation)
- barA -> uvrY (phosphorylation)
- csrA -> IF132_20265 [luxO] (indirect effect)
- the complex of IF132_05555 [luxP] + IF132_05550 [luxQ] -> IF132_20270 [luxU] (phosphorylation)
- IF132_20270 [luxU] -> IF132_20265 [luxO] (phosphorylation)
- luxS is linked to IF132_05550 [luxQ] via AI-2
- crp -> cqsA (indirect effect)
- crp -| fis (indirect effect)
- cqsA is linked to IF132_03505 [cqsS] via CAI-1
- IF132_03505 [cqsS] -> IF132_20270 [luxU] (phosphorylation)
- IF132_18390 [hapR] =| IF132_13765 [aphA]
- IF132_18390 [hapR] => IF132_01670 [hap]
- 3',5'-Cyclic diGMP -> tadA
- tadA -> IF132_17545 [mshA]

Genes:
- cysE (IF132_16560): serine O-acetyltransferase [K00640; EC 2.3.1.30]
- IF132_19660: RNA polymerase sigma factor FliA [K02405]
- gspC (IF132_14610): general secretion pathway protein C [K02452]
- gspD (IF132_14605): general secretion pathway protein D [K02453]
- gspE (IF132_14600): general secretion pathway protein E [K02454; EC 7.4.2.8]
- gspF (IF132_14595): general secretion pathway protein F [K02455]
- gspG (IF132_14590): general secretion pathway protein G [K02456]
- gspH (IF132_14585): general secretion pathway protein H [K02457]
- gspI (IF132_14580): general secretion pathway protein I [K02458]
- gspJ (IF132_14575): general secretion pathway protein J [K02459]
- gspK (IF132_14570): general secretion pathway protein K [K02460]
- gspL (IF132_14565): general secretion pathway protein L [K02461]
- crr (IF132_11340): sugar PTS system EIIA component [K02777; EC 2.7.1.-]
- IF132_01805: PTS transporter subunit EIIC [K02779; EC 2.7.1.199]
- IF132_17255: RNA polymerase factor sigma-54 [K03092]
- fis (IF132_16315): Fis family transcriptional regulator, factor for inversion stimulation protein [K03557]
- csrA (IF132_18200): carbon storage regulator CsrA [K03563]
- hfq (IF132_16710): host factor-I protein [K03666]
- luxS (IF132_18285): S-ribosylhomocysteine lyase [K07173; EC 4.4.1.21]
- IF132_15825: EAL domain-containing protein [K07181; EC 3.1.4.52]
- barA (IF132_18100): two-component sensor histidine kinase BarA [K07678; EC 2.7.13.3]
- uvrY (IF132_09475): UvrY/SirA/GacA family response regulator transcription factor [K07689]
- IF132_01670: M4 family metallopeptidase [K08604; EC 3.4.24.25]
- IF132_05550: response regulator [K10909; EC 2.7.13.3, 3.1.3.-]
- IF132_05555: autoinducer 2-binding periplasmic protein LuxP [K10910]
- IF132_20270: Hpt domain-containing protein [K10911]
- IF132_20265: sigma-54-dependent Fis family transcriptional regulator [K10912]
- IF132_18390: TetR/AcrR family transcriptional regulator [K10913]
- crp (IF132_16810): cAMP-activated global transcriptional regulator CRP [K10914]
- cqsA (IF132_03510): CAI-1 autoinducer synthase [K10915; EC 2.3.-.-]
- IF132_03505: response regulator [K10916; EC 2.7.13.3, 3.1.3.-]
- IF132_13765: PadR family transcriptional regulator [K10917]
- IF132_19900: LysR family transcriptional regulator [K10918]
- IF132_17545: type II secretion system protein [K10924]
- IF132_19555: sigma-54-dependent Fis family transcriptional regulator [K10941]
- IF132_19560: PAS domain-containing protein [K10942; EC 2.7.13.3]
- IF132_19565: sigma-54-dependent Fis family transcriptional regulator [K10943]
- tadA (IF132_17525): MSHA biogenesis protein MshE [K12276]
- IF132_03940: GGDEF and EAL domain-containing protein [K20962; EC 3.1.4.52]
- IF132_15790: EAL domain-containing protein [K20964; EC 3.1.4.52]
- IF132_18780: EAL domain-containing protein [K20965; EC 3.1.4.52]
